L-methionine biosynthesis via de novo pathway in Brachybacterium aquaticum

Class: Amino-acid biosynthesis. Proteins placed by automatic annotation (unreviewed entries).

Sub-pathway: L-homoserine from L-aspartate
Step 1 of 3: aspartate kinase (EC 2.7.2.4). Genes: HNR70_000039 (A0A841A5V4)
  L-aspartate + ATP = 4-phospho-L-aspartate + ADP [RHEA:23776]
Step 2 of 3: aspartate-semialdehyde dehydrogenase (EC 1.2.1.11). Genes: asd (HNR70_000040, A0A841A8H1)
  L-aspartate 4-semialdehyde + phosphate + NADP(+) = 4-phospho-L-aspartate + NADPH + H(+) [RHEA:24284]
Step 3 of 3: homoserine dehydrogenase (EC 1.1.1.3). Genes: HNR70_000902 (A0A841A7D8)
  L-homoserine + NAD(+) = L-aspartate 4-semialdehyde + NADH + H(+) [RHEA:15757]
  L-homoserine + NADP(+) = L-aspartate 4-semialdehyde + NADPH + H(+) [RHEA:15761]

Sub-pathway: O-acetyl-L-homoserine from L-homoserine
Step 1 of 1: homoserine O-acetyltransferase (EC 2.3.1.31). Genes: metXA (HNR70_001427, A0A841AEQ1)
  L-homoserine + acetyl-CoA = O-acetyl-L-homoserine + CoA [RHEA:13701]
